A KEGG organism pathway
Organism: Methyloprofundus sp. INp10_methR40d (Prokaryotes > Bacteria > other Gammaproteobacteria > Methyloprofundus)
Genes are placed on KEGG's reference pathway by orthology. The organism may not use every step.

Reaction sequence 1
1. D-Glucose 1-phosphate => dTDP-glucose. dTTP + D-Glucose 1-phosphate <=> Diphosphate + dTDP-glucose (R02328, EC 2.7.7.24). Catalysed by glucose-1-phosphate thymidylyltransferase: methR_P2807.
2. dTDP-glucose => dTDP-4-oxo-6-deoxy-D-glucose. dTDP-glucose <=> dTDP-4-oxo-6-deoxy-D-glucose + H2O (R06513, EC 4.2.1.46). Catalysed by dTDP-glucose 4,6-dehydratase: methR_P2804.
3. dTDP-4-oxo-6-deoxy-D-glucose <=> dTDP-4-dehydro-beta-L-rhamnose (R06514, EC 5.1.3.13). Catalysed by dTDP-4-dehydrorhamnose 3,5-epimerase: methR_P2806.
4. dTDP-4-dehydro-beta-L-rhamnose => dTDP-L-rhamnose. dTDP-L-rhamnose + NADP+ <=> dTDP-4-dehydro-beta-L-rhamnose + NADPH + H+ (R02777, EC 1.1.1.133). Catalysed by dTDP-4-dehydrorhamnose reductase: methR_P2805.

Name of this pathway: Polyketide sugar unit biosynthesis - Methyloprofundus sp. INp10_methR40d
KEGG pathway mein00523
Class: Metabolism > Metabolism of terpenoids and polyketides

Modules complete in this genome
dTDP-L-Rha biosynthesis, Glc-1P => dTDP-L-Rha (M00793)
